Organism: Vagococcus vulneris. Proteins placed by automatic annotation (unreviewed entries).

Sub-pathway: S-methyl-5-thio-alpha-D-ribose 1-phosphate from S-methyl-5'-thioadenosine (hydrolase route)
Step 1 of 2: adenosylhomocysteine nucleosidase (EC 3.2.2.9); methylthioadenosine nucleosidase (EC 3.2.2.16). Genes: mtnN (CBF37_08485, A0A429ZX10)
  S-methyl-5'-thioadenosine + H2O = 5-(methylsulfanyl)-D-ribose + adenine [RHEA:13617]
  S-adenosyl-L-homocysteine + H2O = S-(5-deoxy-D-ribos-5-yl)-L-homocysteine + adenine [RHEA:17805]
  5'-deoxyadenosine + H2O = 5-deoxy-D-ribose + adenine [RHEA:29859]

Pathway: L-methionine biosynthesis via salvage pathway (amino-acid biosynthesis) in Vagococcus vulneris.
